Protein lipoylation via exogenous pathway in Strigomonas culicis

Class: Protein modification. Proteins placed by automatic annotation (unreviewed entries).

Other members. Genes: STCU_06507 (S9VFB4), STCU_06628 (S9VR40)
